NAD(+) biosynthesis in Elaphomyces granulatus

Class: Cofactor biosynthesis. Proteins placed by automatic annotation (unreviewed entries).

Sub-pathway: NAD(+) from nicotinamide D-ribonucleotide
Step 1 of 1: nicotinamide-nucleotide adenylyltransferase (EC 2.7.7.1). Genes: Egran_01551 (A0A232M3K8)
  beta-nicotinamide D-ribonucleotide + ATP + H(+) = diphosphate + NAD(+) [RHEA:21360]

Sub-pathway: nicotinate D-ribonucleotide from nicotinate
Step 1 of 1: nicotinate phosphoribosyltransferase (EC 6.3.4.21). Genes: Egran_05827 (A0A232LQG8)
  5-phospho-alpha-D-ribose 1-diphosphate + nicotinate + ATP + H2O = nicotinate beta-D-ribonucleotide + ADP + phosphate + diphosphate [RHEA:36163]

Sub-pathway: quinolinate from L-kynurenine
Step 1 of 3: kynurenine 3-monooxygenase (EC 1.14.13.9). Genes: BNA4 (Egran_00911, A0A232M5G4)
  L-kynurenine + NADPH + O2 + H(+) = 3-hydroxy-L-kynurenine + NADP(+) + H2O [RHEA:20545]
Step 2 of 3: kynureninase (EC 3.7.1.3). Genes: BNA5 (Egran_03574, A0A232LWX8)
  L-kynurenine + H2O = anthranilate + L-alanine + H(+) [RHEA:16813]
  3-hydroxy-L-kynurenine + H2O = 3-hydroxyanthranilate + L-alanine + H(+) [RHEA:25143]

Sub-pathway: nicotinate D-ribonucleotide from quinolinate
Step 1 of 1: nicotinate-nucleotide diphosphorylase (carboxylating) (EC 2.4.2.19). Genes: Egran_03905 (A0A232LW40)
  nicotinate beta-D-ribonucleotide + CO2 + diphosphate = quinolinate + 5-phospho-alpha-D-ribose 1-diphosphate + 2 H(+) [RHEA:12733]

Sub-pathway: deamido-NAD(+) from nicotinate D-ribonucleotide
Step 1 of 1: nicotinate-nucleotide adenylyltransferase (EC 2.7.7.18); nicotinamide-nucleotide adenylyltransferase (EC 2.7.7.1). Genes: Egran_02987 (A0A232LYK7)
  nicotinate beta-D-ribonucleotide + ATP + H(+) = deamido-NAD(+) + diphosphate [RHEA:22860]
  beta-nicotinamide D-ribonucleotide + ATP + H(+) = diphosphate + NAD(+) [RHEA:21360]

Sub-pathway: NAD(+) from deamido-NAD(+) (L-Gln route)
Step 1 of 1: NAD(+) synthase (glutamine-hydrolyzing) (EC 6.3.5.1). Genes: Egran_00457 (A0A232M5U0)
  deamido-NAD(+) + L-glutamine + ATP + H2O = L-glutamate + AMP + diphosphate + NAD(+) + H(+) [RHEA:24384]
